CTP biosynthesis via de novo pathway in Lactobacillus kimbladii

Class: Pyrimidine metabolism. Proteins placed by automatic annotation (unreviewed entries).

Sub-pathway: UDP from UMP (UMPK route)
Step 1 of 1: UMP kinase (EC 2.7.4.22). Genes: pyrH (JF75_11270, A0A0F4LH76)
  UMP + ATP = UDP + ADP [RHEA:24400]

Sub-pathway: CTP from UDP
Step 2 of 2: CTP synthase (glutamine hydrolyzing) (EC 6.3.4.2). Genes: pyrG (JF75_15180, A0A0F4LGC5)
  UTP + L-glutamine + ATP + H2O = CTP + L-glutamate + ADP + phosphate + 2 H(+) [RHEA:26426]
  UTP + NH4(+) + ATP = CTP + ADP + phosphate + 2 H(+) [RHEA:16597]
  L-glutamine + H2O = L-glutamate + NH4(+) [RHEA:15889]
